Response to salinity

Organism: Juglans regia
Source: Plant Reactome R-JRE-9638808

Inferred computationally, by protein orthology, from the curated rice pathway; names of forms and residue numbers follow that pathway's proteins.

Part of: Responses to stimuli: abiotic stimuli and stresses
Child pathways:
- Abscisic acid (ABA) mediated signaling
- TF network involved in salinity response

Genes (sub-pathways included) (67): Jr01_02580, Jr03_01750, Jr03_14620, Jr03_14630, Jr03_14640, Jr03_14650, Jr04_21800, Jr04_21810, Jr04_21820, Jr07_02390, Jr07_19960, Jr07_19970, Jr10_01970, Jr10_11900, Jr10_12590, Jr10_12600, Jr12_01290, Jr12_01300, Jr12_01310, Jr12_01320, Jr12_01330, Jr12_17520, Jr12_17530, Jr12_23550, Jr13_10460, Jr13_10470, Jr13_10480, Jr13_10490, Jr16_12110, Jr16_12120, LOC108979915, LOC108982764, LOC108982844, LOC108983349, LOC108983852, LOC108984027, LOC108984080, LOC108984588, LOC108985710, LOC108989000, LOC108989647, LOC108990191, LOC108990830, LOC108991672, LOC108997399, LOC108998487, LOC109000456, LOC109003055, LOC109003067, LOC109005905, LOC109006664, LOC109006724, LOC109007618, LOC109008885, LOC109008888, LOC109008983, LOC109009271, LOC109009393, LOC109010572, LOC109011144, LOC109011723, LOC109012466, LOC109013239, LOC109017805, LOC109018004, LOC109020336, LOC109022081